SIGLEC1
Organism: Bos taurus

Ligands in cell-cell communication lists:
MRC1: listed by ConnectomeDB2025; inferred from the human pair; PMID 10575006
SELPLG: listed by ConnectomeDB2025; inferred from the human pair; PMID 11238599
SPN: listed by ConnectomeDB2025; inferred from the human pair; PMID 11238599